# Enzyme classification > EC_6 ligases > EC_6.2 ligase forming carbon-sulfur bond

Organism: Durio zibethinus
Source: MapMan bin assignment (PLAZA 5.0)

Genes assigned to this bin (8):
Duzib052G0023, Duzib068G0416, Duzib084G0630, Duzib128G1057, Duzib133G1293, Duzib138G1390, Duzib205G1533, Duzib248G1169

Identifier: 50.6.2
Parent bin: Enzyme classification > EC_6 ligases
